Coenzyme metabolism > tetrapyrrol biosynthesis > heme biosynthesis and modification
Acer truncatum, MapMan bin assignment (PLAZA 5.0)

Identifier: 7.12.5
Parent bin: Coenzyme metabolism > tetrapyrrol biosynthesis
Child terms with annotated genes: Coenzyme metabolism > tetrapyrrol biosynthesis > heme biosynthesis and modification > ferrochelatase (3); Coenzyme metabolism > tetrapyrrol biosynthesis > heme biosynthesis and modification > heme oxygenase (2); Coenzyme metabolism > tetrapyrrol biosynthesis > heme biosynthesis and modification > phytochromobilin synthase (2)

Coenzyme metabolism > tetrapyrrol biosynthesis > heme biosynthesis and modification > ferrochelatase (3):
Atru.chr6.582, Atru.chr11.1082, Atru.chr4.1149

Coenzyme metabolism > tetrapyrrol biosynthesis > heme biosynthesis and modification > heme oxygenase (2):
- Atru.chr7.1158
- Atru.chr13.636

Coenzyme metabolism > tetrapyrrol biosynthesis > heme biosynthesis and modification > phytochromobilin synthase (2):
- Atru.chr3.3156
- Atru.chr3.2823
